Clusters of the STRING functional association network
Organism: Corynebacterium matruchotii ATCC 14266
Each line gives the genes, then the name.

atpC, atpD, atpG, atpA, atpH, atpF, atpE, atpB -> ATP synthesis
EFM48335.1, EFM48255.1, EFM48369.1, EFM48251.1, EFM48396.1, EFM47782.1, EFM47752.1, EFM48049.1, EFM47969.1, EFM48055.1, EFM47875.1, EFM50024.1, EFM50115.1, EFM49871.1, EFM50281.1, EFM50094.1, EFM50099.1, EFM50197.1, EFM50106.1, EFM50287.1, EFM49829.1, EFM50279.1, EFM50181.1, EFM48615.1, EFM48712.1, EFM49211.1, EFM48947.1, EFM48941.1, EFM48439.1, EFM48767.1, EFM49077.1, EFM49161.1, EFM48414.1, EFM49097.1, EFM49225.1, EFM48898.1, EFM48932.1, EFM48476.1, EFM48854.1, EFM48657.1, EFM49226.1, EFM48558.1, EFM48983.1, EFM48747.1, EFM48814.1, EFM49062.1, EFM49554.1, EFM49597.1, EFM49325.1, EFM49363.1, EFM49692.1, EFM49466.1, EFM49312.1, EFM49541.1, EFM49331.1 -> Mixed, incl. Type 1 protein exporter, and ATPase, AAA-type, core
EFM48335.1, EFM48255.1, EFM48369.1, EFM48251.1, EFM48396.1, EFM47752.1, EFM48049.1, EFM47969.1, EFM49829.1, EFM50279.1, EFM48615.1, EFM48712.1, EFM48941.1, EFM48439.1, EFM48767.1, EFM49077.1, EFM49161.1, EFM48414.1, EFM48747.1, EFM48814.1, EFM49554.1, EFM49597.1, EFM49325.1, EFM49363.1, EFM49692.1, EFM49466.1, EFM49312.1, EFM49541.1 -> Mixed, incl. Type 1 protein exporter, and ATPase, AAA-type, core
EFM48335.1, EFM48255.1, EFM48369.1, EFM48251.1, EFM48396.1, EFM48615.1, EFM48712.1, EFM48941.1, EFM48439.1, EFM48767.1, EFM49077.1, EFM49161.1, EFM48414.1, EFM49554.1, EFM49597.1, EFM49325.1, EFM49363.1, EFM49692.1, EFM49466.1, EFM49312.1, EFM49541.1 -> Mixed, incl. Type 1 protein exporter, and Methyltransferase Ppm1/Ppm2/Tcmp
EFM48335.1, EFM48255.1, EFM48369.1, EFM48941.1, EFM48439.1, EFM48767.1, EFM49363.1, EFM49692.1 -> ABC transporter transmembrane region, and Cobalt transport protein
EFM48615.1, EFM48712.1, EFM49597.1, EFM49466.1, EFM49312.1 -> Type 1 protein exporter
EFM47752.1, EFM48049.1, EFM47969.1, EFM49829.1, EFM50279.1, EFM48747.1, EFM48814.1 -> Mixed, incl. ATPase, AAA-type, core, and Subtilase family
EFM47782.1, EFM48055.1, EFM47875.1, EFM50024.1, EFM50115.1, EFM49871.1, EFM50281.1, EFM50094.1, EFM50099.1, EFM50197.1, EFM50106.1, EFM50287.1, EFM50181.1, EFM49211.1, EFM48947.1, EFM49097.1, EFM49225.1, EFM48898.1, EFM48932.1, EFM48558.1, EFM48983.1, EFM49062.1, EFM49331.1 -> Mostly uncharacterized, incl. Response to radiation, and Domain of unknown function DUF5979
EFM47782.1, EFM48055.1, EFM47875.1, EFM50287.1, EFM50181.1, EFM49211.1, EFM48947.1, EFM49097.1, EFM49225.1, EFM48898.1, EFM48932.1, EFM48558.1, EFM48983.1, EFM49062.1, EFM49331.1 -> Mixed, incl. Domain of unknown function DUF5979, and Beta-lactamase
EFM47782.1, EFM48055.1, EFM47875.1, EFM50287.1, EFM50181.1, EFM49097.1, EFM49225.1, EFM48898.1, EFM48932.1, EFM49331.1 -> Mixed, incl. Domain of unknown function DUF5979, and Beta-lactamase
EFM47782.1, EFM48055.1, EFM47875.1, EFM50287.1, EFM49331.1 -> Domain of unknown function DUF5979, and NmrA-like family
EFM50024.1, EFM50115.1, EFM49871.1, EFM50281.1, EFM50094.1, EFM50099.1, EFM50197.1, EFM50106.1 -> Mixed, incl. Response to radiation, and SnoaL-like domain
EFM48140.1, EFM47918.1, EFM49944.1, EFM49842.1, EFM49776.1, EFM49913.1 -> Mixed, incl. Transposase, Helix-turn-helix domain, and DNA methylation on adenine
EFM47940.1, EFM48100.1, EFM47970.1, EFM47866.1, EFM48035.1, EFM50208.1, EFM49846.1, EFM50235.1, EFM49738.1, EFM49478.1, EFM49574.1, EFM49612.1, EFM49262.1 -> Mostly uncharacterized, incl. CHAP domain, and SpoVT-AbrB domain
EFM50208.1, EFM49846.1, EFM50235.1, EFM49738.1, EFM49478.1, EFM49574.1, EFM49612.1, EFM49262.1 -> Mixed, incl. CHAP domain, and ABC-2 family transporter protein
EFM47940.1, EFM48100.1, EFM47970.1, EFM47866.1, EFM48035.1 -> Mixed, incl. SpoVT-AbrB domain, and ABC-2 transporter
EFM48252.1, EFM48366.1, EFM48273.1, EFM48336.1, EFM48221.1, EFM48303.1, EFM48227.1, EFM48342.1, EFM48300.1, metN, EFM48382.1, EFM47865.1, EFM48060.1, EFM48010.1, EFM47791.1, EFM48112.1, EFM50228.1, EFM49827.1, EFM49994.1, EFM50109.1, EFM49736.1, EFM49972.1, EFM50005.1, metN-2, EFM49831.1, EFM48967.1, EFM49120.1, EFM48600.1, EFM49160.1, EFM48808.1, EFM49249.1, EFM48868.1, EFM48927.1, EFM48968.1, EFM49699.1, EFM49353.1, EFM49708.1, EFM49513.1, EFM49423.1, EFM49375.1, cbiX, EFM49663.1, EFM49560.1, EFM49507.1 -> Mixed, incl. ABC transporter, lipoprotein release, LolD-like, and ABC3 transporter permease protein domain
EFM48252.1, EFM48366.1, EFM48273.1, EFM48336.1, EFM48221.1, EFM48303.1, EFM48227.1, EFM48342.1, EFM47865.1, EFM48060.1, EFM48010.1, EFM47791.1, EFM48112.1, EFM50228.1, EFM49827.1, EFM49994.1, EFM48967.1, EFM49120.1, EFM48600.1, EFM49160.1, EFM48808.1, EFM49249.1, EFM48868.1, EFM49699.1, EFM49353.1, EFM49708.1, EFM49513.1, EFM49423.1, EFM49375.1, cbiX, EFM49663.1, EFM49560.1, EFM49507.1 -> Mixed, incl. ABC transporter, lipoprotein release, LolD-like, and ABC3 transporter permease protein domain
EFM48252.1, EFM48366.1, EFM48273.1, EFM48336.1, EFM48221.1, EFM48303.1, EFM48227.1, EFM48342.1, EFM47865.1, EFM48060.1, EFM48010.1, EFM47791.1, EFM48112.1, EFM50228.1, EFM49827.1, EFM49994.1, EFM48967.1, EFM49120.1, EFM48600.1, EFM49160.1, EFM48808.1, EFM49249.1, EFM48868.1, cbiX, EFM49663.1, EFM49560.1, EFM49507.1 -> Mixed, incl. MacB, ATP-binding domain, and ABC3 transporter permease protein domain
EFM48252.1, EFM48366.1, EFM48273.1, EFM48336.1, EFM48221.1, EFM48303.1, EFM48227.1, EFM48342.1, EFM47865.1, EFM48060.1, EFM48010.1, EFM47791.1, EFM48112.1, EFM50228.1, EFM49827.1, EFM49994.1, EFM49249.1, EFM48868.1, cbiX, EFM49663.1, EFM49560.1, EFM49507.1 -> Mixed, incl. MacB, ATP-binding domain, and ABC3 transporter permease protein domain
EFM47865.1, EFM48060.1, EFM48010.1, EFM47791.1, EFM48112.1, EFM50228.1, EFM49827.1, EFM49994.1, EFM49249.1, EFM48868.1, cbiX, EFM49663.1, EFM49560.1, EFM49507.1 -> Mixed, incl. MacB, ATP-binding domain, and ABC3 transporter permease protein domain
EFM50228.1, EFM49827.1, EFM49994.1, EFM49249.1, EFM48868.1 -> MacB-like periplasmic core domain, and MacB, ATP-binding domain
EFM48060.1, EFM48010.1, EFM47791.1, EFM48112.1, cbiX -> Mixed, incl. Siroheme metabolic process, and Transcriptional regulator PadR-like family
EFM48336.1, EFM48221.1, EFM48303.1, EFM48227.1, EFM48342.1 -> Mixed, incl. MacB-like periplasmic core domain, and MacB, ATP-binding domain
tatB, secE, EFM49918.1, secA, secA-2, tatC, secG, secF, secD, yajC, ffh, ftsY, EFM49508.1 -> Protein export
EFM48967.1, EFM49120.1, EFM48600.1, EFM49160.1, EFM48808.1 -> Mixed, incl. Ribosomal large subunit binding, and Ribosomal protein S5 domain 2-type fold
EFM49699.1, EFM49353.1, EFM49708.1, EFM49513.1, EFM49423.1, EFM49375.1 -> Mixed, incl. Response to hypoxia, and ABC transporter
EFM48300.1, metN, EFM48382.1, EFM50005.1, metN-2, EFM49831.1 -> NIL domain, and NlpA lipoprotein
secE, secA, secA-2, secG, ffh, ftsY -> Protein targeting
EFM48168.1, EFM47962.1, EFM47806.1, EFM47732.1, EFM48190.1, EFM48114.1, EFM48011.1, EFM47925.1, EFM47764.1, EFM48127.1, EFM48023.1, EFM47863.1, EFM47743.1, EFM48086.1, EFM47772.1, EFM47754.1, EFM48062.1, EFM48188.1, EFM48189.1, EFM47796.1, EFM47948.1, EFM48165.1, EFM47975.1, EFM48129.1, EFM47968.1, EFM49741.1, EFM49778.1, EFM50284.1, EFM50064.1, EFM50184.1, tag, hrpB, EFM50315.1, EFM50134.1, EFM49899.1, EFM50001.1, EFM49796.1, EFM50222.1, EFM49982.1, EFM49875.1, EFM49818.1, EFM50264.1, EFM50075.1, EFM49997.1, EFM48500.1, EFM48918.1, EFM48860.1, EFM48750.1, EFM48544.1, EFM48627.1, EFM49714.1, EFM49533.1, EFM49292.1, EFM49682.1, EFM49563.1, EFM49620.1, lanM -> Mostly uncharacterized, incl. Major Facilitator Superfamily, and Photosynthesis - antenna proteins
EFM48168.1, EFM47962.1, EFM47806.1, EFM47732.1, EFM48190.1, EFM48114.1, EFM48011.1, EFM47925.1, EFM47764.1, EFM48127.1, EFM48023.1, EFM47863.1, EFM47743.1, EFM48086.1, EFM47772.1, EFM47754.1, EFM48062.1, EFM48188.1, EFM48189.1, EFM47796.1, EFM47948.1, EFM48165.1, EFM47975.1, EFM48129.1, EFM47968.1, EFM49796.1, EFM50222.1, EFM49982.1, EFM49875.1, EFM49818.1, EFM50264.1, EFM50075.1, EFM49997.1, EFM48500.1, EFM49714.1, EFM49533.1, EFM49292.1, EFM49682.1, EFM49563.1, EFM49620.1, lanM -> Mostly uncharacterized, incl. Major Facilitator Superfamily, and Photosynthesis - antenna proteins
EFM48168.1, EFM47962.1, EFM47806.1, EFM47732.1, EFM48190.1, EFM48129.1, EFM47968.1, EFM49796.1, EFM50222.1, EFM49982.1, EFM49875.1, EFM49818.1, EFM50264.1, EFM50075.1, EFM49997.1, EFM48500.1, EFM49714.1, EFM49533.1, EFM49292.1, EFM49682.1, EFM49563.1, EFM49620.1, lanM -> Mixed, incl. Major Facilitator Superfamily, and Lanthionine synthetase C-like
EFM48129.1, EFM47968.1, EFM49796.1, EFM50222.1, EFM49982.1, EFM49875.1, EFM49818.1, EFM49714.1, EFM49533.1, EFM49292.1, EFM49682.1, EFM49563.1, EFM49620.1, lanM -> Mixed, incl. Lanthionine synthetase C-like, and Protein acylation
EFM48129.1, EFM47968.1, EFM49563.1, EFM49620.1, lanM -> Lanthionine synthetase C-like, and Response to inorganic substance
EFM49796.1, EFM50222.1, EFM49982.1, EFM49875.1, EFM49818.1 -> Mixed, incl. Protein acylation, and Mannose type O-glycan biosynthesis
EFM48168.1, EFM47962.1, EFM47806.1, EFM47732.1, EFM48190.1 -> Mixed, incl. Sugar transporter, conserved site, and Response to antibiotic
EFM48114.1, EFM48011.1, EFM47925.1, EFM47764.1, EFM48127.1, EFM48023.1, EFM47863.1, EFM47743.1, EFM48086.1, EFM47772.1, EFM47754.1, EFM48062.1, EFM48188.1, EFM48189.1, EFM47796.1, EFM47948.1, EFM48165.1, EFM47975.1 -> Mixed, incl. Photosynthesis - antenna proteins, and Zinc finger, SWIM-type
EFM48127.1, EFM48023.1, EFM47863.1, EFM47743.1, EFM48086.1, EFM47772.1 -> Mostly uncharacterized, incl. Signal
EFM47754.1, EFM48062.1, EFM48188.1, EFM48189.1, EFM47796.1, EFM47948.1 -> Mixed, incl. Photosynthesis - antenna proteins, and Zinc finger, SWIM-type
EFM49741.1, EFM49778.1, EFM50284.1, EFM50064.1, EFM50184.1, tag, hrpB, EFM50315.1, EFM50134.1, EFM49899.1, EFM50001.1, EFM48918.1, EFM48860.1, EFM48750.1, EFM48544.1, EFM48627.1 -> Mostly uncharacterized, incl. FMN-binding split barrel, and Encapsulin nanocompartment
